Organism: Catellatospora methionotrophica. Proteins placed by automatic annotation (unreviewed entries).

Sub-pathway: IMP from hypoxanthine
Step 1 of 1: hypoxanthine phosphoribosyltransferase (EC 2.4.2.8). Genes: hpt (Cme02nite_26920, A0A8J3L8T5)
  IMP + diphosphate = hypoxanthine + 5-phospho-alpha-D-ribose 1-diphosphate [RHEA:17973]
  GMP + diphosphate = guanine + 5-phospho-alpha-D-ribose 1-diphosphate [RHEA:25424]

Pathway: IMP biosynthesis via salvage pathway (purine metabolism) in Catellatospora methionotrophica.
